FMN biosynthesis in Halovenus aranensis

Class: Cofactor biosynthesis. Proteins placed by automatic annotation (unreviewed entries).

Sub-pathway: FMN from riboflavin (CTP route)
Step 1 of 1: CTP-dependent riboflavin kinase (EC 2.7.1.161). Genes: ribK (SAMN05216226_105123, A0A1G8UW38)
  riboflavin + CTP = CDP + FMN + H(+) [RHEA:25021]
